# Carbon fixation pathways in prokaryotes - Candidatus Arsenophonus nilaparvatae HZAU 001
KEGG pathway aniv00720
Organism: Candidatus Arsenophonus nilaparvatae HZAU 001
Genes are placed on KEGG's reference pathway by orthology. The organism may not use every step.
Only part of this genome's gene assignments is listed here.
Class: Metabolism > Energy metabolism

Carbon fixation is an important pathway for autotrophs living in various environments. Plants and cyanobacteria fix CO2 as organic compounds using solar energy mainly by the reductive pentose phosphate cycle (also called Calvin cycle, Calvin-Benson cycle, or Calvin-Benson-Bassham cycle). There are, at least, five additional carbon fixation pathways known to exist in autotrophic bacteria and archaea, which differ in reducing compounds, energy source, and oxygen sensitivity of enzymes. (i) The reductive citric acid cycle (Arnon-Buchanan cycle) is found in microaerophiles and anaerobes, such as green sulfur bacteria. In one complete turn of this cycle, four molecules of CO2 are fixed by the enzymes that are sensitive to oxygen, resulting in the production of one molecule of oxaloacetate, which is itself an intermediate of the cycle. (ii) The reductive acetyl-CoA pathway (Wood-Ljungdahl pathway) is found in strictly anaerobic bacteria and archaea (Proteobacteria, Planctomycetes, Spirochaetes, and Euryarchaeota), some of which are methane-forming. A bifunctional enzyme, carbon monoxide dehydrogenase/acetyl-CoA synthase, catalyzes the reactions from CO2 to CO and from CO2 to a methyl group, and then to generate acetyl-CoA. (iii) The 3-hydroxypropionate bicycle is found in some green non-sulphur bacteria of the family Chloroflexaceae. In one complete turn of this bicycle, three molecules of bicarbonate are converted into one molecule of pyruvate. In addition, this bicycle provides the secondary benefit of useful intermediates for biosynthesis: acetyl-CoA, glyoxylate, and succinyl-CoA. (iv) The hydroxypropionate-hydroxybutyrate cycle is found in aerobic Crenarchaeota, Acidianus, Metallosphaera, and Sulfolobales. Some of the intermediates and the carboxylation reactions are the same as in the 3-hydroxypropionate bicycle. One complete turn of this cycle generates two molecules of acetyl-CoA, one of which is reutilized in the the cycle and the other is removed for cell material biosynthesis. (v) The dicarboxylate-hydroxybutyrate cycle was named after its intermediates: succinate (a kind of dicarboxylate) and hydroxybutyrate. This cycle has been found only in Ignicoccus hospitals, a strictly anaerobic hyperthermophilic archaea. Recent genome study suggests that this cycle may exist in Desulfurococcales (to which Ignicoccus belongs) and Thermoproteales (a taxon close to the origin of archaea). The first half of the cycle, from acetyl-CoA to succinate-CoA, corresponds to the reductive citric acid cycle and the latter half of the cycle, from succinate-CoA to two molecules of acetyl-CoA, corresponds to the hydroxypropionate-hydroxybutyrate cycle.

## Reactions
- Fumarate <=> (S)-Malate. (S)-Malate <=> Fumarate + H2O (R01082, EC 4.2.1.2). Catalysed by fumarate hydratase, class II: fumC (WH390_06330).
- Succinate => Succinyl-CoA. ATP + Succinate + CoA <=> ADP + Orthophosphate + Succinyl-CoA (R00405, EC 6.2.1.5). Catalysed by succinyl-CoA synthetase alpha subunit: sucD (WH390_12260).
- Acetate => Acetyl-CoA. ATP + Acetate + CoA <=> AMP + Diphosphate + Acetyl-CoA (R00235, EC 6.2.1.1). Catalysed by acetyl-CoA synthetase: acs (WH390_09270).
